Pyrimidine degradation in Roseburia hominis A2-183

Genome GCF_000225345.1 (Clostridia); 5 of 7 orthologous groups present.

- PncA, Ureidoacrylate amidohydrolase (COG1335; EC 3.5.1.110): RHOM_RS03210 (WP_014078815.1, 173 aa)
- RidA, Enamine deaminase RidA (COG0251; EC 3.5.99.10): RHOM_RS02470 (WP_014078678.1, 124 aa), RHOM_RS09240 (WP_014080038.1, 127 aa)
- NfnB, Malonic semialdehyde reductase (COG0778; EC 1.1.1.298): RHOM_RS05575 (WP_014079299.1, 169 aa), RHOM_RS14595 (WP_044025078.1, 165 aa)
- RutF, NADH-flavin reductase (COG1853; EC 1.5.1.42): RHOM_RS09400 (WP_014080071.1, 245 aa), RHOM_RS14400 (WP_014081026.1, 168 aa)
- UraA, Xanthine/uracil permease (COG2233): RHOM_RS02720 (WP_014078731.1, 468 aa)
Not found in this genome: SsuD (COG2141), YdfG (COG4221)
